EMBL GEMs Mycobacterium acapulcensis CSURP1424: Methionine Metabolism
Organism: Mycobacterium acapulcensis CSURP1424
19 reactions and 15 genes.
The model file names no subsystems; reactions are grouped by the subsystem or pathway that their identifiers have in BiGG, VMH, KEGG or MetaCyc, so a group may be only a fragment of its pathway.

- Acetyl-CoA + L-Homoserine <=> CoA + O Acetyl L homoserine in the cytosol. Homoserine O trans acetylase (EC 2.3.1.31), encoded by WP_064419431.1.
- Hydrogen sulfide + O Acetyl L homoserine => Acetate + H+ + L-Homocysteine in the cytosol. O acetylhomoserine  thiol  lyase (EC 2.5.1.49), no gene assigned.
- S-Adenosyl-L-homocysteine + H2O <=> Adenosine + L-Homocysteine in the cytosol. Adenosylhomocysteinase (EC 3.3.1.1), encoded by WP_064394810.1.
- L-Homocysteine + L-Serine => L-Cystathionine + H2O in the cytosol. Cystathionine beta synthase (EC 4.2.1.22), encoded by WP_064394947.1.
- L-Cystathionine + H2O => 2-Oxobutanoate + L-Cysteine + Ammonium in the cytosol. Cystathionine g lyase (EC 4.4.1.1), encoded by WP_064426116.1.
- L-Cysteine + O-Succinyl-L-homoserine => L-Cystathionine + H+ + Succinate in the cytosol. O-succinylhomoserine lyase (L-cysteine) (EC 2.5.1.48), encoded by WP_064426116.1 or (WP_066807916.1 and WP_066810777.1).
- L-Cystathionine + H2O => L-Homocysteine + Ammonium + Pyruvate in the cytosol. Cystathionine b-lyase (EC 4.4.1.8), encoded by WP_064418787.1 or WP_064419430.1.
- S-Adenosyl-L-methionine + L-Homocysteine => S-Adenosyl-L-homocysteine + H+ + L-Methionine in the cytosol. Homocysteine S-methyltransferase (EC 2.1.1.10), encoded by WP_064399681.1.
- ATP + H2O + L-Methionine => S-Adenosyl-L-methionine + Phosphate + Diphosphate in the cytosol. Methionine adenosyltransferase (EC 2.5.1.6), encoded by WP_066809059.1.
- H2O + L-Methionine => 2-Oxobutanoate + Ammonium + Methanethiol in the cytosol. Methionine g lyase (EC 4.4.1.11), encoded by WP_064426116.1.
- Hydrogen peroxide + L-Methionine => H2O + L-Methionine Sulfoxide in the cytosol. Methionine oxidation (spontaneous), spontaneous (no gene).
- L-Methionine Sulfoxide + Reduced thioredoxin => H2O + L-Methionine + Oxidized thioredoxin in the cytosol. L-methionine-S-oxide reductase (EC 1.8.4.14), encoded by WP_064418162.1 or WP_064427681.1.
- Hydrogen peroxide + L-Methionine => H2O + L-methionine-R-sulfoxide in the cytosol. Methionine oxidation 2 (spontaneous), spontaneous (no gene).
- L-methionine-R-sulfoxide + Reduced thioredoxin => H2O + L-Methionine + Oxidized thioredoxin in the cytosol. L-methionine-R-sulfoxide reductase (EC 1.8.4.14), encoded by WP_064418162.1 or WP_064426011.1.
- 5-Methyltetrahydrofolate + L-Homocysteine => H+ + L-Methionine + 5,6,7,8-Tetrahydrofolate in the cytosol. Methionine synthase (EC 2.1.1.13), encoded by WP_066808600.1 or WP_094287269.1.
- 5-Methyltetrahydrofolate + L-Homocysteine => L-Methionine + 5,6,7,8-Tetrahydrofolate in the cytosol. METS (EC 2.1.1.13), encoded by WP_066808600.1.
- L-Homoserine + Succinyl-CoA => CoA + O-Succinyl-L-homoserine in the cytosol. Homoserine O-succinyltransferase (EC 2.3.1.46), no gene assigned.
- Hydrogen sulfide + O-Succinyl-L-homoserine => H+ + L-Homocysteine + Succinate in the cytosol. O-succinylhomoserine lyase (H2S) (EC 2.5.1.48), encoded by WP_064426116.1.
- H2O + O-Succinyl-L-homoserine => 2-Oxobutanoate + H+ + Ammonium + Succinate in the cytosol. O succinylhomoserine lyase  elimination   reversible (EC 4.2.99.9), encoded by WP_064426116.1 or (WP_066807916.1 and WP_066810777.1).

Genes: WP_064394810.1, WP_064426116.1, WP_064418787.1, WP_064419430.1, WP_064394947.1, WP_064399681.1, WP_064419431.1, WP_066809059.1, WP_066808600.1, WP_094287269.1, WP_064418162.1, WP_064427681.1, WP_064426011.1, WP_066807916.1, WP_066810777.1